A KEGG organism pathway
Organism: Bufo gargarizans (Asiatic toad) (Eukaryotes > Animals > Amphibians > Anura)
The steps and any description are KEGG's general ones. This genome's genes are matched to them by orthology.

## Genes
POLE3 (122946695): DNA polymerase epsilon subunit 3 [K02326; EC 2.7.7.7]
RUVBL1 (122943314): ruvB-like 1 [K04499; EC 5.6.2.4]
UCHL5 (122943495): ubiquitin carboxyl-terminal hydrolase isozyme L5 isoform X1 [K05610; EC 3.4.19.12]
ACTG1 (122939974): actin, cytoplasmic 2 [K05692]
ACTB (122944482): actin, cytoplasmic 1 [K05692]
HDAC1 (122932212): histone deacetylase 1 [K06067; EC 3.5.1.98]
HDAC2 (122933774): histone deacetylase 2 isoform X1 [K06067; EC 3.5.1.98]
TRRAP (122928872): transformation/transcription domain-associated protein [K08874]
YY1 (122921817): transcriptional repressor protein YY1 [K09201]
RBBP4 (122932197): histone-binding protein RBBP4 [K10752]
122922723: histone H2A type 1-like [K11251]
122922726: histone H2A type 1-like [K11251]
122922732: histone H2A type 1-like [K11251]
122922912: histone H2A type 1-like [K11251]
122922913: histone H2A type 1-like [K11251]
122923395: histone H2A type 1-like [K11251]
122923449: histone H2A type 1-like [K11251]
122923450: histone H2A type 1-like [K11251]
122923451: histone H2A type 1-like [K11251]
122923452: histone H2A type 1-like [K11251]
122923454: histone H2A type 1-like [K11251]
122923515: histone H2A type 1 [K11251]
122923516: histone H2A type 1-like [K11251]
122923522: histone H2A type 1 [K11251]
122923526: histone H2A type 1 [K11251]
122923666: histone H2A type 1-like [K11251]
122923667: histone H2A type 1-like [K11251]
122923668: histone H2A type 1-like [K11251]
122923845: histone H2A type 1-like [K11251]
122923846: histone H2A type 1-like [K11251]
122924001: histone H2A type 1-like [K11251]
122924098: histone H2A type 1-like [K11251]
122924227: histone H2A type 1-like [K11251]
122924232: histone H2A type 1-like [K11251]
122924769: histone H2A.Z-like [K11251]
122927409: histone H2A.V [K11251]
122928276: core histone macro-H2A.1 isoform X1 [K11251]
122933309: histone H2A type 1-like [K11251]
122941377: histone H2A type 1-like [K11251]
122941556: core histone macro-H2A.2 [K11251]
122944108: histone H2A type 2-B-like [K11251]
KAT5 (122920264): histone acetyltransferase KAT5 isoform X1 [K11304; EC 2.3.1.48]
ING3 (122927939): inhibitor of growth protein 3 [K11319]
EP400 (122924486): E1A-binding protein p400 [K11320; EC 5.6.2.-]
122924487: E1A-binding protein p400 [K11320; EC 5.6.2.-]
BRD8 (122928114): bromodomain-containing protein 8 [K11321]
EPC1 (122937930): enhancer of polycomb-like protein [K11322]
EPC2 (122944689): enhancer of polycomb-like protein [K11322]
DMAP1 (122943599): DNA methyltransferase 1-associated protein 1 [K11324]
RUVBL2 (122926682): ruvB-like 2 isoform X1 [K11338; EC 5.6.2.3]
MORF4L1 (122927473): mortality factor 4-like protein 1 isoform X1 [K11339]
122935295: actin-like protein 6A [K11340]
122935793: actin-like protein 6A [K11340]
YEATS4 (122925827): YEATS domain-containing protein 4 [K11341]
MRGBP (122940260): MRG-binding protein [K11343]
MEAF6 (122932611): chromatin modification-related protein EAF6 [K11344]
122946595: methyl-CpG-binding domain protein 3 [K11591]
CHD3 (122927241): chromodomain-helicase-DNA-binding protein 3 [K11642; EC 5.6.2.-]
CHD4 (122922680): chromodomain-helicase-DNA-binding protein 4 [K11643; EC 5.6.2.-]
SMARCA2 (122922113): SWI/SNF-related matrix-associated actin-dependent regulator of chromatin subfamily A member 2/4 [K11647; EC 5.6.2.-]
SMARCA4 (122927203): SWI/SNF-related matrix-associated actin-dependent regulator of chromatin subfamily A member 2/4 [K11647; EC 5.6.2.-]
SMARCB1 (122924440): SWI/SNF-related matrix-associated actin-dependent regulator of chromatin subfamily B member 1 [K11648]
SMARCC2 (122933129): SWI/SNF-related matrix-associated actin-dependent regulator of chromatin subfamily C [K11649]
SMARCC1 (122937854): SWI/SNF-related matrix-associated actin-dependent regulator of chromatin subfamily C [K11649]
SMARCD1 (122932392): SWI/SNF-related matrix-associated actin-dependent regulator of chromatin subfamily D [K11650]
SMARCD2 (122940786): SWI/SNF-related matrix-associated actin-dependent regulator of chromatin subfamily D [K11650]
SMARCE1 (122941260): SWI/SNF-related matrix-associated actin-dependent regulator of chromatin subfamily E member 1 [K11651]
ARID1A (122933210): AT-rich interactive domain-containing protein 1A isoform X1 [K11653]
ARID1B (122933990): AT-rich interactive domain-containing protein 1B isoform X1 [K11653]
SMARCA5 (122943092): SWI/SNF-related matrix-associated actin-dependent regulator of chromatin subfamily A member 5 [K11654; EC 5.6.2.-]
BAZ1A (122921502): bromodomain adjacent to zinc finger domain protein 1A [K11655]
RSF1 (122931138): remodeling and spacing factor 1 [K11657]
BAZ1B (122930479): bromodomain adjacent to zinc finger domain protein 1B [K11658]
RBBP7 (122931052): histone-binding protein RBBP7 [K11659]
MTA2 (122920505): metastasis-associated protein MTA2 [K11660]
122921385: LOW QUALITY PROTEIN: metastasis-associated protein MTA1-like [K11660]
122921613: metastasis-associated protein MTA1-like isoform X1 [K11660]
SRCAP (122945070): helicase SRCAP/SWR1 [K11661; EC 5.6.2.-]
ACTR6 (122925985): actin-related protein 6 [K11662]
ZNHIT1 (122929211): zinc finger HIT domain-containing protein 1 [K11663]
VPS72 (122921786): vacuolar protein sorting-associated protein 72 [K11664]
INO80C (122938824): INO80 complex subunit C [K11667]
INO80D (122944946): INO80 complex subunit D [K11668]
INO80E (122945184): INO80 complex subunit E [K11669]
TFPT (122928649): TCF3 fusion partner [K11670]
NFRKB (122928670): nuclear factor related to kappa-B-binding protein [K11671]
ACTR5 (122940630): actin-related protein 5 [K11672]
ACTR8 (122943514): actin-related protein 8 [K11673]
MCRS1 (122932549): microspherule protein 1 [K11674]
BRD7 (122920601): bromodomain-containing protein 7 [K11723]
SMARCA1 (122946499): SWI/SNF-related matrix-associated actin-dependent regulator of chromatin subfamily A member 1 [K11727; EC 5.6.2.-]
BPTF (122940862): nucleosome-remodeling factor subunit BPTF [K11728]
PBRM1 (122943938): protein polybromo-1 [K11757]
ARID2 (122927979): AT-rich interactive domain-containing protein 2 isoform X1 [K11765]
DPF2 (122920232): zinc finger protein ubi-d4 [K13196]
BAZ2A (122932716): bromodomain adjacent to zinc finger domain protein 2A [K15224]
SS18 (122937890): protein SSXT [K15623]
SS18L1 (122941418): protein SSXT [K15623]
BRD9 (122938551): bromodomain-containing protein 9 [K22184]
PHF10 (122934517): BRG1-associated factor 45A [K22197]
DPF3 (122921600): zinc finger protein neuro-d4/cer-d4 [K22198]
DPF1 (122946800): zinc finger protein neuro-d4/cer-d4 [K22198]
GATAD2A (122920835): transcriptional repressor p66-alpha isoform X1 [K23194]
PHF6 (122919333): PHD finger protein 6 [K23310]
BACC1 (122922752): chromatin complexes subunit BAP18 [K23406]
BCL7A (122924533): B-cell CLL/lymphoma 7 protein [K25605]
BCL7B (122932564): B-cell CLL/lymphoma 7 protein [K25605]
BICRA (122946074): BRD4-interacting chromatin-remodeling complex-associated protein [K25612]
122926100: cat eye syndrome critical region protein 2 [K25830]
BAZ2B (122944404): bromodomain adjacent to zinc finger domain protein 2B [K26167]
CDK2AP1 (122934671): cyclin-dependent kinase 2-associated protein 1 [K26454]

The pathway described above: ATP-dependent chromatin remodeling - Bufo gargarizans (Asiatic toad)
KEGG pathway bgar03082
Class: Genetic Information Processing > Chromosome
